thiosulfate disproportionation IV (rhodanese)

Organism: Rhodobacter sphaeroides 2.4.1
Source: GCF_000012905Cyc 28.1 (computationally predicted pathway/genome database)

Steps:
1. thiosulfate + hydrogen cyanide => 2 H+ + sulfite + thiocyanate (EC 2.8.1.1; THIOSULFATE-SULFURTRANSFERASE-RXN)
   enzyme: Rhodanese, encoded by RSP_2581
   enzyme: putative Rhodanese-related sulfurtransferase, encoded by RSP_2738
   enzyme: Thiosulfate sulfurtransferase, Rhodanese, encoded by SseA (RSP_0885)

Genes (3): RSP_2581, RSP_2738, SseA

Identifier: PWY-5350
Pathway class: Thiosulfate Disproportionation
Evidence: computational
